Organism: Spirodela polyrhiza
Source: MapMan bin assignment (MapMan store resource 545)

Genes assigned to this bin (3):
- spipo8g0047100
- spipo4g0012200
- spipo4g0012100

MapMan bin: Vesicle trafficking > multi-pathway trafficking regulation > clathrin coated vesicle (CCV) machinery > TPLATE cargo co-adaptor complex > component TWD40
Identifier: 22.5.1.7.4
Parent bin: Vesicle trafficking > multi-pathway trafficking regulation > clathrin coated vesicle (CCV) machinery > TPLATE cargo co-adaptor complex
